Cell cycle organisation > DNA replication > elongation > DNA polymerase alpha complex > primase component POLA3
Arabidopsis thaliana, MapMan bin assignment (PLAZA 5.0)

Identifier: 13.2.3.1.3
Parent bin: Cell cycle organisation > DNA replication > elongation > DNA polymerase alpha complex

Genes assigned to this bin (1):
- EMB2813 (DNA primase, large subunit family)
